A KEGG organism pathway
Organism: Cinclus cinclus (white-throated dipper) (Eukaryotes > Animals > Birds > Passeriformes)
Derived from the reference map by orthology, which does not show that the pathway is active here.
Only part of this genome's gene assignments is listed here.

[Interactions and regulation (reference wiring, genes placed by orthology)]
TGFB2/TGFB3 activates TGFBR1/TGFBR2/134047097 [TGFBR2].
TGFBR1/TGFBR2/134047097 [TGFBR2] activates SMAD3.
ADP activates STK11.
STK11 activates PRKAA2 group (PRKAA2, PRKAA1, PRKAB2, PRKAB1, PRKAG3, PRKAG2, PRKAG1) and FOXO1 group (FOXO1, FOXO3, FOXO4, FOXO6) by phosphorylation.
PRKAA2 group activates FOXO1 group by phosphorylation.
AMP activates STK11.
SMAD4/134055316 [SMAD4] activates SMAD3.
MAPK10/MAPK8/MAPK9 activates FOXO1 group by phosphorylation.
STK4 activates FOXO1 group by phosphorylation.
NLK inhibits FOXO1 group by phosphorylation.
IGF1 activates IGF1R.
IGF1R activates IRS1/IRS4/IRS2.
IRS1/IRS4/IRS2 activates PIK3CB group (PIK3CB, PIK3CA, PIK3CD, PIK3R3, PIK3R2, PIK3R1).
PIK3CB group activates Phosphatidylinositol-3,4,5-trisphosphate.
Phosphatidylinositol-3,4,5-trisphosphate activates PDPK1.
PDPK1 activates CHUK/IKBKB, AKT3/AKT1 and SGK1/SGK2/SGK3 by phosphorylation.
SGK1/SGK2/SGK3 inhibits FOXO1 group by phosphorylation.
AKT3/AKT1 activates CHUK/IKBKB by phosphorylation.
AKT3/AKT1 inhibits FOXO1 group by phosphorylation.
CHUK/IKBKB inhibits FOXO1 group by phosphorylation.
CHUK/IKBKB inhibits PTEN.
PTEN inhibits Phosphatidylinositol-3,4,5-trisphosphate by dephosphorylation.
INS activates INSR.
INSR activates IRS1/IRS4/IRS2.
SETD7 inhibits FOXO1 group by methylation.
L-Glutamate activates GRM1.
GRM1 binds HOMER2/HOMER3/HOMER1 and AGAP2.
HOMER2/HOMER3/HOMER1 indirectly activates PIK3CB group.
AGAP2 indirectly activates PIK3CB group.
IL6 indirectly activates STAT3.
STAT3 activates FOXO1 group.
IL10 indirectly activates STAT3.
CSNK1E activates FOXO1 group by phosphorylation.
MAPK11 group (MAPK11, MAPK12, MAPK13, MAPK14) activates FOXO1 group by phosphorylation.
CDK2 inhibits FOXO1 group by phosphorylation.
USP7 inhibits FOXO1 group.
FOXO1 group induces expression of CCNB2/CCNB3, CCND1/CCND2, CCNG2, CDKN1A, CDKN1B, RBL2, PLK1 group (PLK1, PLK2, PLK3, PLK4), GADD45A/GADD45B/GADD45G, FASLG, BCL2L11, TNFSF10, BCL6, BNIP3, ATG12, GABARAPL1/GABARAPL2, CAT, SOD2, ATM, PCK1, G6PC2/G6PC1/G6PC3, IL7R, KLF2, S1PR1/S1PR4, RAG1/RAG2 and FBXO25/FBXO32.
EGF activates EGFR.
EGFR activates GRB2.
GRB2 activates SOS1/SOS2.
SOS1/SOS2 activates HRAS/KRAS/NRAS.
HRAS/KRAS/NRAS activates BRAF/RAF1.
BRAF/RAF1 activates MAP2K1/MAP2K2 by phosphorylation.
MAP2K1/MAP2K2 activates MAPK1 by phosphorylation.
MAPK1 inhibits FOXO1 group by phosphorylation.

[Genes]
PIK3CB (134047620): (RefSeq) phosphatidylinositol 4,5-bisphosphate 3-kinase catalytic subunit beta isoform [K00922; EC 2.7.1.153]
PIK3CA (134047947): (RefSeq) phosphatidylinositol 4,5-bisphosphate 3-kinase catalytic subunit alpha isoform [K00922; EC 2.7.1.153]
PIK3CD (134052955): (RefSeq) phosphatidylinositol 4,5-bisphosphate 3-kinase catalytic subunit delta isoform isoform X1 [K00922; EC 2.7.1.153]
G6PC2 (134047358): (RefSeq) glucose-6-phosphatase 2 [K01084; EC 3.1.3.9]
G6PC1 (134053150): (RefSeq) glucose-6-phosphatase catalytic subunit 1 isoform X1 [K01084; EC 3.1.3.9]
G6PC3 (134053220): (RefSeq) glucose-6-phosphatase 3 [K01084; EC 3.1.3.9]
PTEN (134046004): (RefSeq) phosphatidylinositol 3,4,5-trisphosphate 3-phosphatase and dual-specificity protein phosphatase PTEN [K01110; EC 3.1.3.16, 3.1.3.48, 3.1.3.67]
PCK1 (134051393): (RefSeq) phosphoenolpyruvate carboxykinase, cytosolic [GTP] [K01596; EC 4.1.1.32]
CDK2 (134054946): (RefSeq) cyclin-dependent kinase 2 isoform X1 [K02206; EC 2.7.11.22]
PIK3R3 (134046964): phosphoinositide-3-kinase regulatory subunit alpha/beta/delta [K02649]
PIK3R2 (134054260): phosphoinositide-3-kinase regulatory subunit alpha/beta/delta [K02649]
PIK3R1 (134057041): phosphoinositide-3-kinase regulatory subunit alpha/beta/delta [K02649]
HRAS (134044786): GTPase HRas [K02833]
SOS1 (134042793): son of sevenless [K03099]
SOS2 (134045816): son of sevenless [K03099]
CAT (134044909): (RefSeq) catalase [K03781; EC 1.11.1.6]
SKP2 (134056266): F-box and leucine-rich repeat protein 1 (S-phase kinase-associated protein 2) [K03875]
S1PR1 (134046795): sphingosine 1-phosphate receptor 1 [K04288]
S1PR4 (134054390): sphingosine 1-phosphate receptor 4 [K04293]
EGF (134044522): epidermal growth factor [K04357]
EGFR (134046925): (RefSeq) epidermal growth factor receptor [K04361; EC 2.7.10.1]
GRB2 (134051937): growth factor receptor-bound protein 2 [K04364]
BRAF (134043488): (RefSeq) serine/threonine-protein kinase B-raf isoform X1 [K04365; EC 2.7.11.1]
RAF1 (134048804): (RefSeq) RAF proto-oncogene serine/threonine-protein kinase isoform X1 [K04366; EC 2.7.11.1]
MAP2K1 (134049356): (RefSeq) dual specificity mitogen-activated protein kinase kinase 1 [K04368; EC 2.7.12.2]
MAP2K2 (134054283): (RefSeq) dual specificity mitogen-activated protein kinase kinase 2 isoform X1 [K04369; EC 2.7.12.2]
MAPK1 (134050762): (RefSeq) mitogen-activated protein kinase 1 [K04371; EC 2.7.11.24]
TGFBR2 (134046201): (RefSeq) TGF-beta receptor type-2 [K04388; EC 2.7.11.30]
134047097: TGF-beta receptor type-2-like [K04388; EC 2.7.11.30]
FASLG (134046934): tumor necrosis factor ligand superfamily member 6 [K04389]
GADD45A (134046669): growth arrest and DNA-damage-inducible protein [K04402]
GADD45B (134054534): growth arrest and DNA-damage-inducible protein [K04402]
GADD45G (134056701): growth arrest and DNA-damage-inducible protein [K04402]
STK4 (134051256): serine/threonine kinase 4 [K04411]
MAPK10 (134044593): (RefSeq) mitogen-activated protein kinase 10 isoform X1 [K04440; EC 2.7.11.24]
MAPK8 (134046418): (RefSeq) mitogen-activated protein kinase 8 isoform X1 [K04440; EC 2.7.11.24]
MAPK9 (134049730): (RefSeq) mitogen-activated protein kinase 9 isoform X1 [K04440; EC 2.7.11.24]
MAPK11 (134043034): (RefSeq) mitogen-activated protein kinase 11 [K04441; EC 2.7.11.24]
MAPK12 (134043510): (RefSeq) mitogen-activated protein kinase 12 isoform X1 [K04441; EC 2.7.11.24]
MAPK13 (134054227): (RefSeq) mitogen-activated protein kinase 13 isoform X1 [K04441; EC 2.7.11.24]
MAPK14 (134054228): (RefSeq) mitogen-activated protein kinase 14 isoform X1 [K04441; EC 2.7.11.24]
AKT3 (134042645): (RefSeq) RAC-gamma serine/threonine-protein kinase [K04456; EC 2.7.11.1]
AKT1 (134045155): (RefSeq) RAC-alpha serine/threonine-protein kinase [K04456; EC 2.7.11.1]
CHUK (134046469): (RefSeq) inhibitor of nuclear factor kappa-B kinase subunit alpha [K04467; EC 2.7.11.10]
NLK (134052510): (RefSeq) serine/threonine-protein kinase NLK isoform X1 [K04468; EC 2.7.11.24]
EP300 (134043631): (RefSeq) histone acetyltransferase p300 isoform X1 [K04498; EC 2.3.1.48]
CREBBP (134050620): (RefSeq) CREB-binding protein isoform X1 [K04498; EC 2.3.1.48]
134055316: mothers against decapentaplegic homolog 4 [K04501]
SMAD4 (134056882): mothers against decapentaplegic homolog 4 [K04501]
CCND1 (134045852): G1/S-specific cyclin-D1 [K04503]
INS (134045695): insulin [K04526]
INSR (134054555): (RefSeq) insulin receptor isoform X1 [K04527; EC 2.7.10.1]
SOD2 (134041842): (RefSeq) superoxide dismutase [Mn], mitochondrial [K04564; EC 1.15.1.1]
GRM1 (134042566): metabotropic glutamate receptor 1 [K04603]
TGFBR1 (134047324): (RefSeq) TGF-beta receptor type-1 isoform X1 [K04674; EC 2.7.11.30]
STAT3 (134053295): signal transducer and activator of transcription 3 [K04692]
TNFSF10 (134047773): tumor necrosis factor ligand superfamily member 10 [K04721]
ATM (134041189): (RefSeq) LOW QUALITY PROTEIN: serine-protein kinase ATM [K04728; EC 2.7.11.1]
IL7R (134056177): interleukin 7 receptor [K05072]
IGF1R (134049386): (RefSeq) insulin-like growth factor 1 receptor isoform X1 [K05087; EC 2.7.10.1]
IL6 (134049376): interleukin 6 [K05405]
IL10 (134054115): interleukin 10 [K05443]
IGF1 (134043150): insulin-like growth factor 1 [K05459]
PDPK1 (134050328): (RefSeq) 3-phosphoinositide-dependent protein kinase 1 isoform X1 [K06276; EC 2.7.11.1]
CDKN1B (134043455): cyclin-dependent kinase inhibitor 1B [K06624]
CDKN1A (134054101): cyclin-dependent kinase inhibitor 1A [K06625]
PLK1 (134050507): (RefSeq) serine/threonine-protein kinase PLK1 [K06631; EC 2.7.11.21]
MDM2 (134043553): (RefSeq) E3 ubiquitin-protein ligase Mdm2 isoform X1 [K06643; EC 2.3.2.27]
IRS4 (134049969): insulin receptor substrate 2 [K07187]
IRS2 (134058028): insulin receptor substrate 2 [K07187]
PRKAA2 (134046660): (RefSeq) 5'-AMP-activated protein kinase catalytic subunit alpha-2 [K07198; EC 2.7.11.31]
PRKAA1 (134056393): (RefSeq) 5'-AMP-activated protein kinase catalytic subunit alpha-1 isoform X1 [K07198; EC 2.7.11.31]
PRKAB2 (134046746): 5'-AMP-activated protein kinase, regulatory beta subunit [K07199]
PRKAB1 (134050902): 5'-AMP-activated protein kinase, regulatory beta subunit [K07199]
PRKAG3 (134047230): 5'-AMP-activated protein kinase, regulatory gamma subunit [K07200]
PRKAG2 (134052008): 5'-AMP-activated protein kinase, regulatory gamma subunit [K07200]
PRKAG1 (134054936): 5'-AMP-activated protein kinase, regulatory gamma subunit [K07200]
FOXO1 (134041228): forkhead box protein O1 [K07201]
IKBKB (134054593): (RefSeq) inhibitor of nuclear factor kappa-B kinase subunit beta isoform X1 [K07209; EC 2.7.11.10]
STK11 (134054488): (RefSeq) serine/threonine-protein kinase STK11 isoform X1 [K07298; EC 2.7.11.1]
KRAS (134043476): GTPase KRas [K07827]
NRAS (134054233): GTPase NRas [K07828]
ATG12 (134056776): ubiquitin-like protein ATG12 [K08336]
GABARAPL1 (134043468): GABA(A) receptor-associated protein [K08341]
GABARAPL2 (134048107): GABA(A) receptor-associated protein [K08341]
PLK2 (134056363): (RefSeq) serine/threonine-protein kinase PLK2 [K08861; EC 2.7.11.21]
PLK3 (134046732): (RefSeq) serine/threonine-protein kinase PLK3 [K08862; EC 2.7.11.21]
PLK4 (134044661): (RefSeq) serine/threonine-protein kinase PLK4 isoform X1 [K08863; EC 2.7.11.21]
CSNK1E (134043616): (RefSeq) casein kinase I [K08960; EC 2.7.11.1]
FOXG1 (134045441): forkhead box protein G [K09385]
FOXO3 (134042486): forkhead box protein O3 [K09408]
CCNG2 (134044710): cyclin G2 [K10146]
CCND2 (134042995): G1/S-specific cyclin-D2 [K10151]
FBXO25 (134041648): F-box protein 25/32 [K10305]
FBXO32 (134043312): F-box protein 25/32 [K10305]
RAG1 (134045538): (RefSeq) V(D)J recombination-activating protein 1 [K10628; EC 2.3.2.27]
RAG2 (134045788): recombination-activating protein 2 [K10988]
SIRT1 (134046416): (RefSeq) NAD-dependent protein deacetylase sirtuin-1 isoform X1 [K11411; EC 2.3.1.286]
SETD7 (134044643): (RefSeq) histone-lysine N-methyltransferase SETD7 [K11431; EC 2.1.1.364]
USP7 (134050619): (RefSeq) ubiquitin carboxyl-terminal hydrolase 7 isoform X1 [K11838; EC 3.4.19.12]
FOXO4 (134050160): forkhead box protein O4 [K12358]
SGK1 (134042516): (RefSeq) serine/threonine-protein kinase Sgk1 isoform X1 [K13302; EC 2.7.11.1]
SGK2 (134051224): (RefSeq) serine/threonine-protein kinase Sgk2 isoform X1 [K13303; EC 2.7.11.1]
SGK3 (134042242): (RefSeq) serine/threonine-protein kinase Sgk3 isoform X1 [K13304; EC 2.7.11.1]
TGFB2 (134042694): transforming growth factor beta-2 [K13376]
TGFB3 (134044899): transforming growth factor beta-3 [K13377]
HOMER2 (134049345): homer [K15010]
HOMER3 (134054388): homer [K15010]
HOMER1 (134056423): homer [K15010]
BNIP3 (134046239): BCL2/adenovirus E1B 19 kDa protein-interacting protein 3 [K15464]
BCL6 (134048009): B-cell lymphoma 6 protein [K15618]
IRS1 (134047776): insulin receptor substrate 1 [K16172]
RBL2 (134048515): retinoblastoma-like protein 2 [K16332]
BCL2L11 (134042334): Bcl-2-like protein 11 [K16341]
KLF2 (134054498): krueppel-like factor 2 [K17845]
FOXO6 (134053829): forkhead box protein O6 [K17847]
AGAP2 (134054886): Arf-GAP with GTPase, ANK repeat and PH domain-containing protein 2 [K17848]
CCNB2 (134049037): G2/mitotic-specific cyclin-B2 [K21770]
CCNB3 (134050173): G2/mitotic-specific cyclin-B3 [K21771]
SMAD3 (134049045): mothers against decapentaplegic homolog 3 [K23605]

The pathway described above: FoxO signaling pathway - Cinclus cinclus (white-throated dipper)
KEGG pathway ccic04068
Class: Environmental Information Processing > Signal transduction

The forkhead box O (FOXO) family of transcription factors regulates the expression of genes in cellular physiological events including apoptosis, cell-cycle control, glucose metabolism, oxidative stress resistance, and longevity. A central regulatory mechanism of FOXO proteins is phosphorylation by the serine-threonine kinase Akt/protein kinase B (Akt/PKB), downstream of phosphatidylinositol 3-kinase (PI3K), in response to insulin or several growth factors. Phosphorylation at three conserved residues results in the export of FOXO proteins from the nucleus to the cytoplasm, thereby decreasing expression of FOXO target genes. In contrast, the stress-activated c-Jun N-terminal kinase (JNK) and the energy sensing AMP-activated protein kinase (AMPK), upon oxidative and nutrient stress stimuli phosphorylate and activate FoxOs. Aside from PKB, JNK and AMPK, FOXOs are regulated by multiple players through several post-translational modifications, including phosphorylation, but also acetylation, methylation and ubiquitylation.
